A KEGG organism pathway
Organism: Methylotenera mobilis (Prokaryotes > Bacteria > Betaproteobacteria > Methylotenera)
Derived from the reference map by orthology, which does not show that the pathway is active here.

[Reaction sequence 1]
1) Pyruvate + Thiamin diphosphate => 2-(alpha-Hydroxyethyl)thiamine diphosphate. Pyruvate + Thiamin diphosphate <=> 2-(alpha-Hydroxyethyl)thiamine diphosphate + CO2 (R00014, EC 1.2.4.1). Catalysed by pyruvate dehydrogenase E1 component: Mmol_0653.
2) 2-(alpha-Hydroxyethyl)thiamine diphosphate + Enzyme N6-(lipoyl)lysine <=> [Dihydrolipoyllysine-residue acetyltransferase] S-acetyldihydrolipoyllysine + Thiamin diphosphate (R03270, EC 1.2.4.1). Catalysed by pyruvate dehydrogenase E1 component: Mmol_0653.
3) [Dihydrolipoyllysine-residue acetyltransferase] S-acetyldihydrolipoyllysine => Acetyl-CoA + Enzyme N6-(dihydrolipoyl)lysine. Acetyl-CoA + Enzyme N6-(dihydrolipoyl)lysine <=> CoA + [Dihydrolipoyllysine-residue acetyltransferase] S-acetyldihydrolipoyllysine (R02569, EC 2.3.1.12). Catalysed by pyruvate dehydrogenase E2 component (dihydrolipoyllysine-residue acetyltransferase): Mmol_0654.
* Alternative to steps 1-3: Pyruvate => Acetyl-CoA. Pyruvate + CoA + NAD+ <=> Acetyl-CoA + CO2 + NADH + H+ (R00209, EC 1.2.1.104). Catalysed by pyruvate dehydrogenase E1 component: Mmol_0653; dihydrolipoyl dehydrogenase: Mmol_0656; pyruvate dehydrogenase E2 component (dihydrolipoyllysine-residue acetyltransferase): Mmol_0654.
4) Enzyme N6-(dihydrolipoyl)lysine <=> Enzyme N6-(lipoyl)lysine. Enzyme N6-(dihydrolipoyl)lysine + NAD+ <=> Enzyme N6-(lipoyl)lysine + NADH + H+ (R07618, EC 1.8.1.4). Catalysed by dihydrolipoyl dehydrogenase: Mmol_0656.

[Reaction sequence 2]
1) Octanoyl-[acp] => [Lipoyl-carrier protein E2]-N6-octanoyl-L-lysine. Octanoyl-[acp] + Lipoyl-carrier protein E2 <=> [Lipoyl-carrier protein E2]-N6-octanoyl-L-lysine + Acyl-carrier protein (R12427, EC 2.3.1.181). Catalysed by lipoyl(octanoyl) transferase: Mmol_2261.
2) [Lipoyl-carrier protein E2]-N6-octanoyl-L-lysine => Enzyme N6-(dihydrolipoyl)lysine. [Lipoyl-carrier protein E2]-N6-octanoyl-L-lysine + [Fe-S] cluster scaffold protein carrying a [4Fe-4S]2+ cluster + 2 S-Adenosyl-L-methionine + 2 Reduced [2Fe-2S] ferredoxin + 8 H+ <=> Enzyme N6-(dihydrolipoyl)lysine + [Fe-S] cluster scaffold protein + 2 Hydrogen sulfide + 4 Fe2+ + 2 L-Methionine + 2 5'-Deoxyadenosine + 2 Oxidized [2Fe-2S] ferredoxin (R12423, EC 2.8.1.8). Catalysed by lipoyl synthase: Mmol_2262.
3) From the substrate of step 1: Octanoyl-[acp] => [Glycine cleavage system H]-N6-octanoyl-L-lysine. Octanoyl-[acp] + Glycine cleavage system H <=> [Glycine cleavage system H]-N6-octanoyl-L-lysine + Acyl-carrier protein (R12428, EC 2.3.1.181). Catalysed by lipoyl(octanoyl) transferase: Mmol_2261.
4) [Glycine cleavage system H]-N6-octanoyl-L-lysine => Dihydrolipoylprotein. [Glycine cleavage system H]-N6-octanoyl-L-lysine + [Fe-S] cluster scaffold protein carrying a [4Fe-4S]2+ cluster + 2 S-Adenosyl-L-methionine + 2 Reduced [2Fe-2S] ferredoxin + 8 H+ <=> Dihydrolipoylprotein + [Fe-S] cluster scaffold protein + 2 Hydrogen sulfide + 4 Fe2+ + 2 L-Methionine + 2 5'-Deoxyadenosine + 2 Oxidized [2Fe-2S] ferredoxin (R12424, EC 2.8.1.8). Catalysed by lipoyl synthase: Mmol_2262.

[Further reactions]
* Dihydrolipoylprotein <=> Lipoylprotein. Dihydrolipoylprotein + NAD+ <=> Lipoylprotein + NADH + H+ (R03815, EC 1.8.1.4). Catalysed by dihydrolipoyl dehydrogenase: Mmol_0656.

[Other genes on the map]
* Mmol_2202: glycine cleavage system H protein [K02437]

[Compounds on the reference map, across all species]
CO2; Ammonia; Pyruvate; Acetyl-CoA; 2-Oxoglutarate; Glycine; Thiamin diphosphate; Succinyl-CoA; Tetrahydrofolate; 3-Methyl-2-oxobutanoic acid; 5,10-Methylenetetrahydrofolate; 4-Methyl-2-oxopentanoate; 2-Oxoadipate; Glutaryl-CoA; 2-Methylpropanoyl-CoA; (S)-3-Methyl-2-oxopentanoic acid; [Protein]-S8-aminomethyldihydrolipoyllysine; Octanoyl-CoA; Lipoylprotein; Dihydrolipoate; 3-Methylbutanoyl-CoA; Dihydrolipoylprotein; 2-(alpha-Hydroxyethyl)thiamine diphosphate; 3-Carboxy-1-hydroxypropyl-ThPP; Octanoyl-[acp]; [Dihydrolipoyllysine-residue succinyltransferase] S-glutaryldihydrolipoyllysine; Octanoic acid; Enzyme N6-(lipoyl)lysine; Enzyme N6-(dihydrolipoyl)lysine; 3-Methyl-1-hydroxybutyl-ThPP; [Dihydrolipoyllysine-residue (2-methylpropanoyl)transferase] S-(3-methylbutanoyl)dihydrolipoyllysine; 2-Methyl-1-hydroxypropyl-ThPP; [Dihydrolipoyllysine-residue (2-methylpropanoyl)transferase] S-(2-methylpropanoyl)dihydrolipoyllysine; 2-Methyl-1-hydroxybutyl-ThPP; [Dihydrolipoyllysine-residue (2-methylpropanoyl)transferase] S-(2-methylbutanoyl)dihydrolipoyllysine; (S)-2-Methylbutanoyl-CoA; Lipoyl-AMP; (R)-Lipoate; [Dihydrolipoyllysine-residue succinyltransferase] S-succinyldihydrolipoyllysine; [Dihydrolipoyllysine-residue acetyltransferase] S-acetyldihydrolipoyllysine; [Glycine cleavage system H]-N6-octanoyl-L-lysine; [Lipoyl-carrier protein E2]-N6-octanoyl-L-lysine; Dihydrolipoyl-AMP; 4-Carboxy-1-hydroxybutyryl-ThPP

This pathway is Lipoic acid metabolism - Methylotenera mobilis.
KEGG pathway mmb00785
Class: Metabolism > Metabolism of cofactors and vitamins

[Modules complete in this genome]
* Pyruvate oxidation, pyruvate => acetyl-CoA (M00307)
* Lipoic acid biosynthesis, plants and bacteria, octanoyl-ACP => dihydrolipoyl-E2/H (M00881)

[Related pathways]
* Citrate cycle (TCA cycle); Fatty acid biosynthesis; Glycine, serine and threonine metabolism; Valine, leucine and isoleucine degradation; Pyruvate metabolism
